Pathway: Styrene degradation - Colwellia sp. PAMC 21821
KEGG pathway colw00643
Organism: Colwellia sp. PAMC 21821 (Prokaryotes > Bacteria > other Gammaproteobacteria > Colwellia)
Projected from a reference pathway through KEGG orthologs, so not all of it need apply to this organism.
Class: Metabolism > Xenobiotics biodegradation and metabolism

## Reactions
- 4-Maleylacetoacetate <=> 4-Fumarylacetoacetate (R03181, EC 5.2.1.2). Catalysed by maleylacetoacetate isomerase: A3Q33_02890.
- 4-Fumarylacetoacetate => Fumarate + Acetoacetate. Acetoacetate + Fumarate <=> 4-Fumarylacetoacetate + H2O (R01364, EC 3.7.1.2). Catalysed by fumarylacetoacetase: A3Q33_12585.
- Acrylic acid => Propenoyl-CoA. Acetyl-CoA + Acrylic acid <=> Acetate + Propenoyl-CoA (R05509, EC 2.8.3.12). Catalysed by glutaconate CoA-transferase, subunit B: A3Q33_18675.
- Acrylamide => Acrylic acid. Acrylic acid + Ammonia <=> Acrylamide + H2O (R05551, EC 3.5.1.4). Catalysed by amidase: A3Q33_05160, A3Q33_18635.
- 2-Phenylacetamide => Phenylacetic acid. 2-Phenylacetamide + H2O <=> Phenylacetic acid + Ammonia (R02540, EC 3.5.1.4). Catalysed by amidase: A3Q33_05160, A3Q33_18635.
